MapMan bin: Protein translocation > mitochondrion > inner mitochondrion membrane TIM22 insertion system > component Tim9
Species: Phyllostachys edulis
Database: MapMan bin assignment (PLAZA 5.0)
Identifier: 23.2.4.3
Parent bin: Protein translocation > mitochondrion > inner mitochondrion membrane TIM22 insertion system

Genes assigned to this bin (4):
PH02Gene40054, PH02Gene25879, PH02Gene20951, PH02Gene11802
